Organism: Daucus carota
Source: MapMan bin assignment (PLAZA 5.0)

Factor (1):
DCAR_013849

Factor (2):
DCAR_023786 DCAR_013538

Kinase (1):
DCAR_011737

MapMan bin: Protein biosynthesis > ribosome biogenesis > small ribosomal subunit (SSU) > SSU processome > pre-40S ribosomal subunit nuclear export
Identifier: 17.1.3.2.2
Parent bin: Protein biosynthesis > ribosome biogenesis > small ribosomal subunit (SSU) > SSU processome
Child terms with annotated genes: Protein biosynthesis > ribosome biogenesis > small ribosomal subunit (SSU) > SSU processome > pre-40S ribosomal subunit nuclear export > export factor (Ltv1) (1); Protein biosynthesis > ribosome biogenesis > small ribosomal subunit (SSU) > SSU processome > pre-40S ribosomal subunit nuclear export > export factor (Dim2) (2); Protein biosynthesis > ribosome biogenesis > small ribosomal subunit (SSU) > SSU processome > pre-40S ribosomal subunit nuclear export > protein kinase (RIO2) (1)
